A KEGG organism pathway
Organism: Mycolicibacillus parakoreensis (Prokaryotes > Bacteria > Actinomycetota > Mycolicibacillus)
Projected from a reference pathway through KEGG orthologs, so not all of it need apply to this organism.

## Reactions
L-Selenocysteine => L-Alanine + Hydrogen selenide. L-Selenocysteine + Reduced acceptor <=> Hydrogen selenide + L-Alanine + Acceptor (R03599, EC 4.4.1.16). Catalysed by cysteine desulfurase / selenocysteine lyase: MIU77_09520.
Hydrogen selenide => Selenophosphoric acid. ATP + Hydrogen selenide + H2O <=> AMP + Selenophosphoric acid + Orthophosphate (R03595, EC 2.7.9.3). Catalysed by selenide, water dikinase: selD (MIU77_13285).
L-Seryl-tRNA(Sec) + Selenophosphoric acid => L-Selenocysteinyl-tRNA(Sec). L-Seryl-tRNA(Sec) + Selenophosphoric acid <=> L-Selenocysteinyl-tRNA(Sec) + Orthophosphate (R08219, EC 2.9.1.1). Catalysed by L-seryl-tRNA(Ser) seleniumtransferase: selA (MIU77_13295).
Selenate => Adenylyl selenate. ATP + Selenate <=> Diphosphate + Adenylyl selenate (R04929, EC 2.7.7.4). Catalysed by bifunctional enzyme CysN/CysC: cysC (MIU77_04970); sulfate adenylyltransferase subunit 2: cysD (MIU77_04965).
L-Selenocysteine => L-Selenocystathionine. O-Phosphorylhomoserine + L-Selenocysteine <=> L-Selenocystathionine + Orthophosphate (R04944, EC 2.5.1.48). Catalysed by cystathionine gamma-synthase: MIU77_04100.
L-Selenocystathionine => Selenohomocysteine. L-Selenocystathionine + H2O <=> Selenohomocysteine + Ammonia + Pyruvate (R04941, EC 4.4.1.13). Catalysed by cysteine-S-conjugate beta-lyase: MIU77_09410.
Selenohomocysteine => L-Selenomethionine. Selenohomocysteine + 5-Methyltetrahydropteroyltri-L-glutamate <=> L-Selenomethionine + Tetrahydropteroyltri-L-glutamate (R09365, EC 2.1.1.13, 2.1.1.14). Catalysed by 5-methyltetrahydrofolate--homocysteine methyltransferase: metH (MIU77_07495); 5-methyltetrahydropteroyltriglutamate--homocysteine methyltransferase: metE (MIU77_04355).
L-Selenomethionine => Methaneselenol. L-Selenomethionine + H2O <=> Methaneselenol + Ammonia + 2-Oxobutanoate (R04770, EC 4.4.1.11). Catalysed by methionine-gamma-lyase: MIU77_12640.
L-Selenomethionine => Selenomethionyl-tRNA(Met). ATP + L-Selenomethionine + tRNA(Met) <=> AMP + Diphosphate + Selenomethionyl-tRNA(Met) (R04773, EC 6.1.1.10). Catalysed by methionyl-tRNA synthetase: metG (MIU77_03840).
L-Selenocysteine => L-Selenocystathionine. O-Succinyl-L-homoserine + L-Selenocysteine <=> L-Selenocystathionine + Succinate (R04946, EC 2.5.1.48). Catalysed by cystathionine gamma-synthase: MIU77_04100.
Selenite => Hydrogen selenide. Hydrogen selenide + 3 NADP+ + 3 H2O <=> Selenite + 3 NADPH + 5 H+ (R03596, EC 1.8.1.9). Catalysed by thioredoxin reductase (NADPH): trxA (MIU77_09505), trxB (MIU77_18750).
Methylselenic acid => Methaneselenol. 2 NADPH + 2 H+ + Methylselenic acid <=> 2 NADP+ + 2 H2O + Methaneselenol (R09372, EC 1.8.1.9). Catalysed by thioredoxin reductase (NADPH): trxA, trxB.

## Compounds on the reference map, across all species
Protein; L-Alanine; Hydrogen selenide; Dimethyl selenide; Selenophosphoric acid; L-Selenomethionine; Selenomethionyl-tRNA(Met); Selenite; Adenylyl selenate; L-Selenocysteine; Se-Methyl-L-selenocysteine; Se-Methylselenomethionine; gamma-Glutamyl-Se-methylselenocysteine; Selenate; Selenohomocysteine; L-Selenocystathionine; Methaneselenol; L-Seryl-tRNA(Sec); L-Selenocysteinyl-tRNA(Sec); O-Phosphoseryl-tRNA(Sec); Selenodiglutathione; Glutathioselenol; Trimethylselenonium; 1-Methylseleno-N-acetyl-D-galactosamine; Methylselenic acid; Methylselenopyruvate; Methylselenocysteine Se-oxide

The pathway described above: Selenocompound metabolism - Mycolicibacillus parakoreensis
KEGG pathway mpak00450
Class: Metabolism > Metabolism of other amino acids
